Pathway: Two-component system - Thermoanaerobacterium xylanolyticum
KEGG pathway txy02020
Organism: Thermoanaerobacterium xylanolyticum (Prokaryotes > Bacteria > Clostridia > Thermoanaerobacterium)
Projected from a reference pathway through KEGG orthologs, so not all of it need apply to this organism.
Class: Environmental Information Processing > Signal transduction

## Interactions and regulation (reference wiring, genes placed by orthology)
  Orthophosphate is linked to Thexy_1077 [phoR]/Thexy_1611 [phoR] (relation type not given).
  Thexy_1077 [phoR]/Thexy_1611 [phoR] activates Thexy_1076 [phoB1]/Thexy_1614 [phoB1] by phosphorylation.
  Thexy_2241 [cssS] activates Thexy_2242 [cssR] by phosphorylation.
  Thexy_2242 [cssR] induces expression of Thexy_0912 [degP]/Thexy_0150 [degP].
  Thexy_1034 [degS] activates Thexy_1035 [degU] by phosphorylation.
  Potassium cation activates Thexy_0859 [kdpD].
  Thexy_2335 [vicK] activates Thexy_2336 [vicR] by phosphorylation.
  The complex of Thexy_1309 [cheA]/Thexy_2014 [cheA] + Thexy_0035 [mcp] group (Thexy_0035 [mcp], Thexy_2160 [mcp], Thexy_2379 [mcp], Thexy_2013 [mcp], Thexy_2225 [mcp], Thexy_0619 [mcp], Thexy_1931 [mcp]) + Thexy_0036 [cheW] group (Thexy_0036 [cheW], Thexy_1437 [cheW], Thexy_1308 [cheW], Thexy_2015 [cheW]) activates Thexy_1319 [cheY] and Thexy_0037 [cheB]/Thexy_2011 [cheB] by phosphorylation.
  Thexy_0037 [cheB]/Thexy_2011 [cheB] inhibits Thexy_0035 [mcp] group by demethylation.
  Thexy_0039 [cheR]/Thexy_2012 [cheR]/Thexy_1241 [cheR] activates Thexy_0035 [mcp] group by methylation.
  Thexy_1115 [arlS] activates Thexy_1114 [arlR] by phosphorylation.
  Thexy_0989 [nisK] activates Thexy_0988 [nisR] by phosphorylation.
  Thexy_0988 [nisR] induces expression of Thexy_0989 [nisK], Thexy_0988 [nisR], Thexy_0985 [nisF], Thexy_0986 [nisE] and Thexy_0987 [nisG].
  Thexy_0262 [kinA] activates Thexy_2205 [spo0F] by phosphorylation.
  Thexy_1734 [yesM]/Thexy_2026 [yesM] activates Thexy_2025 [yesN]/Thexy_1735 [yesN] by phosphorylation.
  Thexy_1894 [flgM] inhibits Thexy_1305 [fliA].

## Genes
  Thexy_1077: multi-sensor signal transduction histidine kinase [K07636; EC 2.7.13.3]
  Thexy_1611: integral membrane sensor signal transduction histidine kinase [K07636; EC 2.7.13.3]
  Thexy_1076: two component transcriptional regulator, winged helix family [K07658]
  Thexy_1614: two component transcriptional regulator, winged helix family [K07658]
  Thexy_1078: phosphate binding protein [K02040]
  Thexy_2241: integral membrane sensor signal transduction histidine kinase [K07650; EC 2.7.13.3]
  Thexy_2242: two component transcriptional regulator, winged helix family [K07770]
  Thexy_0912: peptidase S1 and S6 chymotrypsin/Hap [K04771; EC 3.4.21.107]
  Thexy_0150: HtrA2 peptidase [K04771; EC 3.4.21.107]
  Thexy_1887: flagellin domain protein [K02406]
  Thexy_1305: RNA polymerase, sigma 28 subunit, FliA/WhiG [K02405]
  Thexy_0674: MotA/TolQ/ExbB proton channel [K02556]
  Thexy_0859: Osmosensitive K channel His kinase sensor [K07646; EC 2.7.13.3]
  Thexy_0862: Potassium-transporting ATPase A chain [K01546]
  Thexy_0861: Potassium-transporting ATPase B chain [K01547; EC 7.2.2.6]
  Thexy_0860: Potassium-transporting ATPase C chain [K01548]
  Thexy_0907: two component transcriptional regulator, winged helix family [K07775]
  Thexy_2335: integral membrane sensor signal transduction histidine kinase [K07652; EC 2.7.13.3]
  Thexy_2336: two component transcriptional regulator, winged helix family [K07668]
  Thexy_0001: Chromosomal replication initiator protein dnaA [K02313]
  Thexy_1115: integral membrane sensor signal transduction histidine kinase [K18940; EC 2.7.13.3]
  Thexy_1114: two component transcriptional regulator, winged helix family [K18941]
  Thexy_0989: integral membrane sensor signal transduction histidine kinase [K20487; EC 2.7.13.3]
  Thexy_0988: two component transcriptional regulator, winged helix family [K20488]
  Thexy_0985: lantibiotic protection ABC transporter, ATP-binding subunit [K20490]
  Thexy_0986: lantibiotic protection ABC transporter permease subunit, MutE/EpiE family [K20491]
  Thexy_0987: lantibiotic protection ABC transporter permease subunit, MutG family [K20492]
  Thexy_0262: PAS/PAC sensor signal transduction histidine kinase [K02491; EC 2.7.13.3]
  Thexy_2205: response regulator receiver protein [K02490]
  Thexy_1196: sporulation transcriptional activator Spo0A [K07699]
  Thexy_0297: Malate dehydrogenase (oxaloacetate-decarboxylating) (NADP(+)) [K00027; EC 1.1.1.38]
  Thexy_1888: carbon storage regulator, CsrA [K03563]
  Thexy_1034: DegS sensor signal transduction histidine kinase [K07777; EC 2.7.13.3]
  Thexy_1035: two component transcriptional regulator, LuxR family [K07692]
  Thexy_1012: nitrogen regulatory protein P-II [K04751]
  Thexy_1486: glutamine synthetase catalytic region [K01915; EC 6.3.1.2]
  Thexy_1653: glutamine synthetase, type I [K01915; EC 6.3.1.2]
  Thexy_0812: RNA polymerase, sigma 54 subunit, RpoN [K03092]
  Thexy_0039: MCP methyltransferase, CheR-type [K00575; EC 2.1.1.80]
  Thexy_2012: MCP methyltransferase, CheR-type [K00575; EC 2.1.1.80]
  Thexy_1241: MCP methyltransferase, CheR-type [K00575; EC 2.1.1.80]
  Thexy_0035: methyl-accepting chemotaxis sensory transducer [K03406]
  Thexy_2160: methyl-accepting chemotaxis sensory transducer with Cache sensor [K03406]
  Thexy_2379: methyl-accepting chemotaxis sensory transducer [K03406]
  Thexy_2013: methyl-accepting chemotaxis sensory transducer [K03406]
  Thexy_2225: methyl-accepting chemotaxis sensory transducer with Cache sensor [K03406]
  Thexy_0619: methyl-accepting chemotaxis sensory transducer with Cache sensor [K03406]
  Thexy_1931: methyl-accepting chemotaxis sensory transducer [K03406]
  Thexy_0036: CheW protein [K03408]
  Thexy_1437: CheW protein [K03408]
  Thexy_1308: CheW protein [K03408]
  Thexy_2015: CheW protein [K03408]
  Thexy_1309: CheA signal transduction histidine kinase [K03407; EC 2.7.13.3]
  Thexy_2014: CheA signal transduction histidine kinase [K03407; EC 2.7.13.3]
  Thexy_1319: response regulator receiver protein [K03413]
  Thexy_0037: response regulator receiver modulated CheB methylesterase [K03412; EC 3.1.1.61, 3.5.1.44]
  Thexy_2011: response regulator receiver modulated CheB methylesterase [K03412; EC 3.1.1.61, 3.5.1.44]
  Thexy_2385: transcriptional regulator, Crp/Fnr family [K10914]
  Thexy_1734: integral membrane sensor signal transduction histidine kinase [K07718; EC 2.7.13.3]
  Thexy_2026: signal transduction histidine kinase, LytS [K07718; EC 2.7.13.3]
  Thexy_2025: two component transcriptional regulator, AraC family [K07720]
  Thexy_1735: two component transcriptional regulator, AraC family [K07720]
  Thexy_2189: UDP-N-acetylglucosamine 2-epimerase [K01791; EC 5.1.3.14]
  Thexy_1894: Anti-sigma-28 factor FlgM family protein [K02398]
